Organism: Homo sapiens
Modification: phosphorylation
Evidence: text mining, prediction, high-throughput screens or automatic expansion of pathway diagrams; not curated as such by hand; the effect may be indirect

Proteins and sites reported downstream:
RELA: Ser536 [Sparser; PMID 25306394]
TAB1: Ser438 [Sparser; PMID 28106845]
TAB2: Ser372 [Sparser; PMID 33469458]; Ser524 [Sparser; PMID 33469458]

Upstream protein: ADAM10
Protein name: Disintegrin and metalloproteinase domain-containing protein 10